A KEGG organism pathway
Organism: Paralichthys olivaceus (Japanese flounder) (Eukaryotes > Animals > Fishes > other Teleostei)
The steps and any description are KEGG's general ones. This genome's genes are matched to them by orthology.

[Genes]
pold1 (109641465): DNA polymerase delta catalytic subunit [K02327; EC 2.7.7.7]
pold2 (109641099): DNA polymerase delta subunit 2 [K02328]
ssbp1 (109644238): single-stranded DNA-binding protein, mitochondrial [K03111]
pold3 (109645779): DNA polymerase delta subunit 3 [K03504]
pold4 (109627390): DNA polymerase delta subunit 4 [K03505]
pcna (109637157): proliferating cell nuclear antigen [K04802]
rpa1 (109630206): replication protein A 70 kDa DNA-binding subunit [K07466]
109635662: replication protein A 70 kDa DNA-binding subunit-like isoform X1 [K07466]
mlh1 (109629751): DNA mismatch repair protein Mlh1 [K08734]
msh2 (109646954): DNA mismatch repair protein Msh2-like [K08735]
msh3 (109636975): DNA mismatch repair protein Msh3 [K08736]
msh6 (109632657): DNA mismatch repair protein Msh6 isoform X1 [K08737]
mlh3 (109628231): DNA mismatch repair protein Mlh3 isoform X1 [K08739]
109631680: replication protein A 32 kDa subunit-like [K10739]
rpa2 (109633135): replication protein A 32 kDa subunit isoform X1 [K10739]
rpa3 (109631815): replication protein A 14 kDa subunit [K10740]
exo1 (109636676): exonuclease 1 isoform X1 [K10746; EC 3.1.-.-]
lig1 (109639141): DNA ligase 1 [K10747; EC 6.5.1.1, 6.5.1.6, 6.5.1.7]
rfc1 (109637858): replication factor C subunit 1 [K10754]
rfc4 (109625291): replication factor C subunit 4 [K10755]
rfc2 (109641693): replication factor C subunit 2 [K10755]
rfc3 (109635885): replication factor C subunit 3 [K10756]
rfc5 (109637136): replication factor C subunit 5 [K10756]
pms2 (109626974): mismatch repair endonuclease PMS2 [K10858]

Name of this pathway: Mismatch repair - Paralichthys olivaceus (Japanese flounder)
KEGG pathway pov03430
Class: Genetic Information Processing > Replication and repair
